7-cyano-7-deazaguanine biosynthesis in Tritonibacter aquimaris

Class: Purine metabolism. Proteins placed by automatic annotation (unreviewed entries).

Member: 6-carboxytetrahydropterin synthase (EC 4.1.2.50). Genes: GG681_14700 (A0A844AS41)
  7,8-dihydroneopterin 3'-triphosphate + H2O = 6-carboxy-5,6,7,8-tetrahydropterin + triphosphate + acetaldehyde + 2 H(+) [RHEA:27966]
Member: 7-carboxy-7-deazaguanine synthase (EC 4.3.99.3). Genes: queE (GG681_14695, A0A844B0R8)
  6-carboxy-5,6,7,8-tetrahydropterin + H(+) = 7-carboxy-7-carbaguanine + NH4(+) [RHEA:27974]
Member: 7-cyano-7-deazaguanine synthase (EC 6.3.4.20). Genes: queC (GG681_14705, A0A844B017)
  7-carboxy-7-carbaguanine + NH4(+) + 2 ATP = 7-cyano-7-carbaguanine + 2 AMP + 2 diphosphate + 2 H(+) [RHEA:27982]
